One subsystem of EMBL GEMs Flammeovirga pacifica WPAGA1, a genome-scale metabolic model of Flammeovirga pacifica WPAGA1: 50 reactions and 24 genes.
The model file names no subsystems; reactions are grouped by the subsystem or pathway that their identifiers have in BiGG, VMH, KEGG or MetaCyc, so a group may be only a fragment of its pathway.

1. 3-deoxy -D-manno-octulosonic -acid 8-phosphate synthase, EC 2.5.1.55
   D-Arabinose 5-phosphate + H2O + Phosphoenolpyruvate => 3-Deoxy-D-manno-octulosonate 8-phosphate + Phosphate  (cytosol)
   Genes: WP_044219967.1

2. 3-deoxy-manno-octulosonate-8-phosphatase, EC 3.1.3.45
   H2O + 3-Deoxy-D-manno-octulosonate 8-phosphate => 3-Deoxy-D-manno-2-octulosonate + Phosphate  (cytosol)
   Genes: WP_044222249.1

3. 3-deoxy-manno-octulosonate cytidylyltransferase, EC 2.7.7.38
   CTP + 3-Deoxy-D-manno-2-octulosonate => CMP-3-deoxy-D-manno-octulosonate + Diphosphate  (cytosol)
   Genes: WP_044219970.1

4. 3-deoxy-D-manno-octulosonic acid transferase, EC 2.4.99.12
   CMP-3-deoxy-D-manno-octulosonate + 2,3,2'3'-Tetrakis(beta-hydroxymyristoyl)-D-glucosaminyl-1,6-beta-D-glucosamine 1,4'-bisphosphate => CMP + H+ + KDO-lipid IV(A)  (cytosol)
   Genes: WP_044219997.1

5. 3-deoxy-D-manno-octulosonic acid transferase, EC 2.4.99.13
   CMP-3-deoxy-D-manno-octulosonate + KDO-lipid IV(A) => CMP + H+ + KDO(2)-lipid IV(A)  (cytosol)
   Genes: WP_044219997.1

6. Endotoxin Synthesis (lauroyl transferase), EC 2.3.1.241
   Dodecanoyl-ACP (n-C12:0ACP) + KDO(2)-lipid IV(A) => Acyl carrier protein + KDO(2)-lipid IV(A) with laurate  (cytosol)
   Genes: WP_044225454.1

7. UDP-N-acetylglucosamine acyltransferase, EC 2.3.1.129
   (R)-3-Hydroxytetradecanoyl-[acyl-carrier protein] + UDP-N-acetyl-D-glucosamine <=> Acyl carrier protein + UDP-3-O-(3-hydroxytetradecanoyl)-N-acetylglucosamine  (cytosol)
   Genes: WP_044219582.1

8. UDP-2-N-acetylglucose-2,3-diamine acyltransferase
   (R)-3-Hydroxytetradecanoyl-[acyl-carrier protein] + UDP-2-N-acetylglucose-2,3-diamine <=> Acyl carrier protein + H+ + UDP-3-N-(3-hydroxytetradecanoyl)-2-N-acetylglucosediamine  (cytosol)
   Genes: WP_044219582.1

9. UDP-3-N-2-N-acetylglucosediamine deacetylase
   H2O + UDP-3-N-(3-hydroxytetradecanoyl)-2-N-acetylglucosediamine => Acetate + UDP-3-N-(3-hydroxytetradecanoyl)-glucose-2,3-diamine  (cytosol)

10. UDP-3-N-(3-hydroxymyristoyl)glucosediamine 2-N-acyltransferase
   (R)-3-Hydroxytetradecanoyl-[acyl-carrier protein] + UDP-3-N-(3-hydroxytetradecanoyl)-glucose-2,3-diamine => Acyl carrier protein + H+ + UDP-2,3-bis(3-hydroxytetradecanoyl)glucosediamine  (cytosol)
   Genes: WP_044220258.1

11. Lipid A disaccaride synthase (glucosediaminyl)
   2,3-Bis(3-hydroxytetradecanoyl)-beta-D-glucosediamine 1-phosphate + UDP-2,3-bis(3-hydroxytetradecanoyl)glucosediamine => H+ + UDP + Lipid A Disaccharide (glucosediaminyl)  (cytosol)
   Genes: WP_044218931.1

12. Tetraacyldisaccharide 4'kinase (glucosediaminyl)
   ATP + Lipid A Disaccharide (glucosediaminyl) => ADP + H+ + 2,3,2'3'-Tetrakis(beta-hydroxymyristoyl)-D-glucosaminyl-1,6-beta-D-glucosediaminyl 1,4'-bisphosphate  (cytosol)
   Genes: WP_044225373.1

13. 3-deoxy-D-manno-octulosonic acid transferase (glucosediaminyl)
   CMP-3-deoxy-D-manno-octulosonate + 2,3,2'3'-Tetrakis(beta-hydroxymyristoyl)-D-glucosaminyl-1,6-beta-D-glucosediaminyl 1,4'-bisphosphate => CMP + H+ + KDO-lipid IV(A) (glucosediaminyl)  (cytosol)
   Genes: WP_044219997.1

14. 3-deoxy-D-manno-octulosonic acid transferase (glucosediaminyl)
   CMP-3-deoxy-D-manno-octulosonate + KDO-lipid IV(A) (glucosediaminyl) => CMP + H+ + KDO(2)-lipid IV(A) (glucosediaminyl)  (cytosol)
   Genes: WP_044219997.1

15. Endotoxin Synthesis (lauroyl transferase) (glucosediaminyl)
   Dodecanoyl-ACP (n-C12:0ACP) + KDO(2)-lipid IV(A) (glucosediaminyl) => Acyl carrier protein + KDO(2)-lipid IV(A) with laurate (glucosediaminyl)  (cytosol)
   Genes: WP_044225454.1

16. Endotoxin Synthesis (myristoyl transferase) (glucosediaminyl)
   Myristoyl-ACP (n-C14:0ACP) + KDO(2)-lipid IV(A) with laurate (glucosediaminyl) => Acyl carrier protein + KDO(2)-lipid (A) (glucosediaminyl)  (cytosol)

17. Heptosyltransferase I (LPS core synthesis) (glucosediaminyl)
   ADP-L-glycero-D-manno-heptose + KDO(2)-lipid (A) (glucosediaminyl) => ADP + H+ + Heptosyl-kdo2-lipidA (glucosediaminyl)  (cytosol)

18. Heptosyltransferase II (LPS core synthesis) (glucosediaminyl)
   ADP-L-glycero-D-manno-heptose + Heptosyl-kdo2-lipidA (glucosediaminyl) => ADP + H+ + Heptosyl-heptosyl-kdo2-lipidA (glucosediaminyl)  (cytosol)

19. Glucosyltransferase (LPS core synthesis) (glucosediamine) (glucosyl-(1->4Hep1)-heptosyl-(1->3)-heptosyl-(1->5)-kdo2-lipidA)
   UDPglucose + Heptosyl-heptosyl-kdo2-lipidA (glucosediaminyl) => H+ + UDP + Glucosyl-heptosyl-heptosyl-kdo2-lipidA (glucosediamine)  (cytosol)
   Genes: WP_052432046.1

20. Heptosyltransferase (LPS core synthesis) (glucosediamine) (heptosyl-(1->3Hep2)-glucosyl-(1->4Hep1)-heptosyl-(1->3)-heptosyl-(1->5)-kdo2-lipidA)
   ADP-L-glycero-D-manno-heptose + Glucosyl-heptosyl-heptosyl-kdo2-lipidA (glucosediamine) => ADP + H+ + Heptosyl-glucosyl-heptosyl-heptosyl-kdo2-lipidA (glucosediamine)  (cytosol)

21. Geobacter metallireucens modelified lipid A transport via ABC system (periplasm)
   ATP [cytosol] + H2O [cytosol] + Heptosyl-glucosyl-heptosyl-heptosyl-kdo2-lipidA (glucosediamine) [cytosol] => ADP [cytosol] + H+ [cytosol] + Phosphate [cytosol] + Heptosyl-glucosyl-heptosyl-heptosyl-kdo2-lipidA (glucosediamine) [periplasm]
   Genes: WP_044224166.1

22. 4-amino-4-deoxy-L-arabinotransferase (LPS lipid A modification, periplasmic face of membrane))
   Undecaprenyl phosphate-4-amino-4-deoxy-L-arabinose + Heptosyl-glucosyl-heptosyl-heptosyl-kdo2-lipidA (glucosediamine) => Undecaprenyl phosphate + 4-Amino-4-deoxy-L-arabinose modified core oligosaccharide lipid A (G. metallireducens, variant 2)  (periplasm)

23. G. metallireducens core lipid A transport via ABC system (periplasm to extracellular)
   ATP [cytosol] + H2O [cytosol] + 4-Amino-4-deoxy-L-arabinose modified core oligosaccharide lipid A (G. metallireducens, variant 2) [periplasm] => ADP [cytosol] + H+ [cytosol] + Phosphate [cytosol] + 4-Amino-4-deoxy-L-arabinose modified core oligosaccharide lipid A (G. metallireducens, variant 2) [extracellular space]

24. Undecaprenyl phosphate transport (cytoplasm to periplasm)
   Undecaprenyl phosphate [periplasm] => Undecaprenyl phosphate [cytosol]

25. Galactosyltransferase LPS O antigen biosynthesis
   Undecaprenyl phosphate + UDPgalactose => UMP + Undecaprenyl-diphosphate-galactose  (cytosol)

26. Rhamnosyl transferase LPS O antigen biosynthesis
   DTDP-L-rhamnose + Undecaprenyl-diphosphate-galactose => DTDP + H+ + Undecaprenyl-diphosphate-galactose-rhamnose  (cytosol)

27. Mannosyl transferase LPS O antigen biosynthesis
   GDP-D-mannose + Undecaprenyl-diphosphate-galactose-rhamnose => GDP + H+ + Undecaprenyl-diphosphate-galactose-rhamnose-mannose  (cytosol)

28. Abequosyl transferase LPS O antigen biosynthesis
   Undecaprenyl-diphosphate-galactose-rhamnose-mannose + CDP-abequose => CDP + H+ + Undecaprenyl diphosphate galactose-rhamnose-mannose-abequose  (cytosol)

29. Undecaprenyl phosphate-L-Ara4FN transferase
   Undecaprenyl phosphate + Uridine 5''-diphospho-{beta}-4-deoxy-4-formamido-L-arabinose => Undecaprenyl phosphate-4-amino-4-formyl-L-arabinose + UDP  (cytosol)
   Genes: WP_044224526.1 or WP_044227869.1

30. Undecaprenyl phosphate-L-Ara4FN formylase
   H2O + Undecaprenyl phosphate-4-amino-4-formyl-L-arabinose => Formate + Undecaprenyl phosphate-4-amino-4-deoxy-L-arabinose  (cytosol)

31. Transport (cytoplasm to periplasm)
   Undecaprenyl phosphate-4-amino-4-deoxy-L-arabinose [cytosol] => Undecaprenyl phosphate-4-amino-4-deoxy-L-arabinose [periplasm]

32. UDP-N-2,N-3-di-(3-hydroxyacyl)glucosediamine pyrophosphatase
   H2O + UDP-2,3-bis(3-hydroxytetradecanoyl)glucosediamine => 2 H+ + UMP + 2,3-Bis(3-hydroxytetradecanoyl)-beta-D-glucosediamine 1-phosphate  (cytosol)
   Genes: WP_044227006.1

33. UDP-3-O-acetylglucosamine deacetylase, EC 3.5.1.108
   H2O + UDP-3-O-(3-hydroxytetradecanoyl)-N-acetylglucosamine => Acetate + UDP-3-O-(3-hydroxytetradecanoyl)-D-glucosamine  (cytosol)
   Genes: WP_044219578.1

34. UDP-3-O-(3-hydroxymyristoyl)glucosamine acyltransferase, EC 2.3.1.191
   (R)-3-Hydroxytetradecanoyl-[acyl-carrier protein] + UDP-3-O-(3-hydroxytetradecanoyl)-D-glucosamine => Acyl carrier protein + H+ + UDP-2,3-bis(3-hydroxytetradecanoyl)glucosamine  (cytosol)
   Genes: WP_044220258.1

35. Lipid A disaccaride synthase, EC 2.4.1.182
   2,3-Bis(3-hydroxytetradecanoyl)-beta-D-glucosaminyl 1-phosphate + UDP-2,3-bis(3-hydroxytetradecanoyl)glucosamine => H+ + Lipid A Disaccharide + UDP  (cytosol)
   Genes: WP_044218931.1

36. Tetraacyldisaccharide 4'kinase, EC 2.7.1.130
   ATP + Lipid A Disaccharide => ADP + H+ + 2,3,2'3'-Tetrakis(beta-hydroxymyristoyl)-D-glucosaminyl-1,6-beta-D-glucosamine 1,4'-bisphosphate  (cytosol)
   Genes: WP_044225373.1

37. UDP-sugar hydrolase, EC 3.6.1.54
   H2O + UDP-2,3-bis(3-hydroxytetradecanoyl)glucosamine => 2 H+ + 2,3-Bis(3-hydroxytetradecanoyl)-beta-D-glucosaminyl 1-phosphate + UMP  (cytosol)
   Genes: WP_044227006.1

38. Endotoxin Synthesis (myristoyl transferase), EC 2.3.1.243
   KDO(2)-lipid IV(A) with laurate + Myristoyl-ACP (n-C14:0ACP) => Acyl carrier protein + KDO(2)-lipid (A)  (cytosol)

39. Lipid A transport via ABC system (periplasm)
   ATP [cytosol] + H2O [cytosol] + KDO(2)-lipid (A) [cytosol] => ADP [cytosol] + H+ [cytosol] + Phosphate [cytosol] + KDO(2)-lipid (A) [periplasm]
   Genes: WP_044223418.1 or WP_044224166.1

40. Lipid A transport via vector (periplasm to extracellular)
   KDO(2)-lipid (A) [periplasm] => KDO(2)-lipid (A) [extracellular space]

41. Sedoheptulose 7-phosphate isomerase, EC 5.3.1.28
   Sedoheptulose 7-phosphate => D-Glycero-D-manno-heptose 7-phosphate  (cytosol)
   Genes: WP_044218803.1

42. D-glycero-D-manno-heptose 7-phosphate kinase
   ATP + D-Glycero-D-manno-heptose 7-phosphate => ADP + D-Glycero-D-manno-heptose 1,7-bisphosphate + H+  (cytosol)
   Genes: WP_044229419.1

43. D-glycero-D-manno-heptose 1,7-bisphosphate phosphatase
   D-Glycero-D-manno-heptose 1,7-bisphosphate + H2O => D-Glycero-D-manno-heptose 1-phosphate + Phosphate  (cytosol)
   Genes: WP_044224044.1

44. D-glycero-D-manno-hepose 1-phosphate adenyltransferase, EC 2.7.7.70
   ATP + D-Glycero-D-manno-heptose 1-phosphate + H+ => ADP-D-glycero-D-manno-heptose + Diphosphate  (cytosol)
   Genes: WP_044229419.1

45. ADP-D-glycero-D-manno-heptose epimerase, EC 5.1.3.20
   ADP-D-glycero-D-manno-heptose => ADP-L-glycero-D-manno-heptose  (cytosol)
   Genes: WP_044224243.1 or WP_044226558.1

46. UDP-N-acetylglucosamine 3-dehydrogenase, NAD-dependent
   NAD+ + UDP-N-acetyl-D-glucosamine <=> H+ + NADH + UDP-2-acetamido-2-deoxy-alpha-D-ribo-hexopyranos-3-ulose  (cytosol)

47. UDP-2-acetamido-2-deoxy-alpha-D-ribo-hexopyranos-3-ulose 3-aminotransferase
   L-Glutamate + UDP-2-acetamido-2-deoxy-alpha-D-ribo-hexopyranos-3-ulose <=> 2-Oxoglutarate + UDP-2-N-acetylglucose-2,3-diamine  (cytosol)
   Genes: WP_044225122.1

48. UDP-4''-ketopentose:UDP-4-amino-4-deoxy-L-arabinose aminotransferase, EC 2.6.1.87
   L-Glutamate + UDP-4-keto-pyranose <=> 2-Oxoglutarate + Uridine 5''-diphospho-{beta}-4-deoxy-4-amino-L-arabinose  (cytosol)
   Genes: WP_044221890.1

49. UDP-L-Ara4N formyltransferase, EC 2.1.2.13
   10-Formyltetrahydrofolate + Uridine 5''-diphospho-{beta}-4-deoxy-4-amino-L-arabinose => H+ + 5,6,7,8-Tetrahydrofolate + Uridine 5''-diphospho-{beta}-4-deoxy-4-formamido-L-arabinose  (cytosol)
   Genes: WP_044224529.1

50. UDP-glucuronate C-4'' decarboxylase, EC 1.1.1.305
   NAD+ + UDP-D-glucuronate => CO2 + NADH + UDP-4-keto-pyranose  (cytosol)
   Genes: WP_044224529.1

Subsystem: Lipopolysaccharide Biosynthesis / Recycling